Organism: Algibacter marinivivus. Proteins placed by automatic annotation (unreviewed entries).

Sub-pathway: 7,8-dihydroneopterin triphosphate from GTP
Step 1 of 1: GTP cyclohydrolase I (EC 3.5.4.16). Genes: folE (DIS18_12520, A0A2U2X2S1), folE (DIS18_11020, A0A2U2X4Q8), folE (DIS18_00775, A0A2U2X5V1)
  GTP + H2O = 7,8-dihydroneopterin 3'-triphosphate + formate + H(+) [RHEA:17473]

Pathway: 7,8-dihydroneopterin triphosphate biosynthesis (cofactor biosynthesis) in Algibacter marinivivus.
